Spermidine biosynthesis in Allomeiothermus silvanus DSM 9946

Class: Amine and polyamine biosynthesis. Proteins placed by automatic annotation (unreviewed entries).

Sub-pathway: spermidine from putrescine
Step 1 of 1: spermidine synthase (EC 2.5.1.16); thermospermine synthase (EC 2.5.1.79). Genes: speE (Mesil_1858, D7BGB9)
  S-adenosyl 3-(methylsulfanyl)propylamine + putrescine = S-methyl-5'-thioadenosine + spermidine + H(+) [RHEA:12721]
  S-adenosyl 3-(methylsulfanyl)propylamine + spermidine = thermospermine + S-methyl-5'-thioadenosine + H(+) [RHEA:30515]
